Organism: Rhizopus azygosporus. Proteins placed by automatic annotation (unreviewed entries).

Sub-pathway: allantoate from (S)-allantoin
Step 1 of 1: allantoinase (EC 3.5.2.5). Genes: CU097_008419 (A0A367JKI8)
  (S)-allantoin + H2O = allantoate + H(+) [RHEA:17029]

Pathway: (S)-allantoin degradation (nitrogen metabolism) in Rhizopus azygosporus.
